# Lipid metabolism > phytosterol metabolism > phytosterol C4-demethylation complex

Organism: Cucumis sativus
Source: MapMan bin assignment (MapMan store resource 536)

Lipid metabolism > phytosterol metabolism > phytosterol C4-demethylation complex > methylsterol monooxygenase component SMO1 (1):
csav3_3g003250

Lipid metabolism > phytosterol metabolism > phytosterol C4-demethylation complex > 3-beta hydroxysteroid dehydrogenase component CSD (2):
- csav3_3g015980
- csav3_6g031840

Lipid metabolism > phytosterol metabolism > phytosterol C4-demethylation complex > sterone ketoreductase component SKR (3):
- csav3_3g043290
- csav3_4g013330
- csav3_3g043300

Lipid metabolism > phytosterol metabolism > phytosterol C4-demethylation complex > scaffold protein component ERG28 (1):
csav3_3g048380

Identifier: 5.5.2
Parent bin: Lipid metabolism > phytosterol metabolism
Child terms with annotated genes: Lipid metabolism > phytosterol metabolism > phytosterol C4-demethylation complex > methylsterol monooxygenase component SMO1 (1); Lipid metabolism > phytosterol metabolism > phytosterol C4-demethylation complex > 3-beta hydroxysteroid dehydrogenase component CSD (2); Lipid metabolism > phytosterol metabolism > phytosterol C4-demethylation complex > sterone ketoreductase component SKR (3); Lipid metabolism > phytosterol metabolism > phytosterol C4-demethylation complex > scaffold protein component ERG28 (1)
